Organism: Lonicera japonica
Source: MapMan bin assignment (PLAZA 5.0)

Genes assigned to this bin (2):
- Lj4C836G14
- Lj1P1115T19

MapMan bin: RNA processing > organelle machinery > pre-mRNA splicing > mitochondrial RNA splicing > group-II intron splicing > type-II splicing factor (nMAT3/4)
Identifier: 16.11.4.2.1.3
Parent bin: RNA processing > organelle machinery > pre-mRNA splicing > mitochondrial RNA splicing > group-II intron splicing
